# Arginine and proline metabolism - Candidatus Sumerlaea chitinivorans
KEGG pathway schv00330
Organism: Candidatus Sumerlaea chitinivorans (Prokaryotes > Bacteria > Bacteria incertae sedis > Sumerlaea)
Derived from the reference map by orthology, which does not show that the pathway is active here.
Class: Metabolism > Amino acid metabolism

Proline biosynthesis, glutamate => proline (module M00015, complete in this genome):
1) L-Glutamate => L-Glutamyl 5-phosphate. ATP + L-Glutamate <=> ADP + L-Glutamyl 5-phosphate (R00239, EC 2.7.2.11). Catalysed by glutamate 5-kinase: BRCON_2220.
2) L-Glutamyl 5-phosphate => L-Glutamate 5-semialdehyde. L-Glutamate 5-semialdehyde + Orthophosphate + NADP+ <=> L-Glutamyl 5-phosphate + NADPH + H+ (R03313, EC 1.2.1.41). Catalysed by glutamate-5-semialdehyde dehydrogenase: BRCON_0664.
3) L-Glutamate 5-semialdehyde <=> (S)-1-Pyrroline-5-carboxylate. L-Glutamate 5-semialdehyde <=> (S)-1-Pyrroline-5-carboxylate + H2O (R03314). Non-enzymatic.
4) (S)-1-Pyrroline-5-carboxylate <=> L-Proline. L-Proline + NADP+ <=> (S)-1-Pyrroline-5-carboxylate + NADPH + H+ (R01251, EC 1.5.1.2). Catalysed by pyrroline-5-carboxylate reductase: BRCON_1112.

Polyamine biosynthesis, arginine => agmatine => putrescine => spermidine (module M00133, partly present):
1) L-Arginine => Agmatine. L-Arginine <=> Agmatine + CO2 (R00566, EC 4.1.1.19). Catalysed by arginine decarboxylase: BRCON_1869.
2) Agmatine => Putrescine. Reaction R01157. No gene is listed for this step.
3) New starting compound: S-Adenosyl-L-methionine => S-Adenosylmethioninamine. Reaction R00178. No gene is listed for this step.
4) S-Adenosylmethioninamine + Putrescine => Spermidine. S-Adenosylmethioninamine + Putrescine <=> 5'-Methylthioadenosine + Spermidine (R01920, EC 2.5.1.16). Catalysed by spermidine synthase: BRCON_0904.

Further reactions:
* (S)-1-Pyrroline-5-carboxylate <=> L-Proline. L-Proline + NAD+ <=> (S)-1-Pyrroline-5-carboxylate + NADH + H+ (R01248, EC 1.5.1.2). Catalysed by pyrroline-5-carboxylate reductase: BRCON_1112.
* Agmatine => N-Carbamoylputrescine. Agmatine + H2O <=> N-Carbamoylputrescine + Ammonia (R01416, EC 3.5.3.12). Catalysed by agmatine deiminase: BRCON_0898.
* N-Carbamoylputrescine => Putrescine. N-Carbamoylputrescine + H2O <=> Putrescine + CO2 + Ammonia (R01152, EC 3.5.1.53). Catalysed by N-carbamoylputrescine amidase: BRCON_1147.
* L-1-Pyrroline-3-hydroxy-5-carboxylate => Hydroxyproline. Hydroxyproline + NAD+ <=> L-1-Pyrroline-3-hydroxy-5-carboxylate + NADH + H+ (R03291, EC 1.5.1.2). Catalysed by pyrroline-5-carboxylate reductase: BRCON_1112.
* L-1-Pyrroline-3-hydroxy-5-carboxylate => Hydroxyproline. Hydroxyproline + NADP+ <=> L-1-Pyrroline-3-hydroxy-5-carboxylate + NADPH + H+ (R03293, EC 1.5.1.2). Catalysed by pyrroline-5-carboxylate reductase: BRCON_1112.
* L-erythro-4-Hydroxyglutamate => (4R)-4-Hydroxy-2-oxoglutarate. D-Aspartate + (4R)-4-Hydroxy-2-oxoglutarate <=> Oxaloacetate + L-erythro-4-Hydroxyglutamate (R05053, EC 2.6.1.21). Catalysed by D-alanine transaminase: BRCON_2442.

Modules complete in this genome:
* Proline biosynthesis, glutamate => proline (M00015)
